A KEGG organism pathway
Organism: Salinarchaeum sp. Harcht-Bsk1 (Prokaryotes > Archaea > Methanobacteriota > Salinarchaeum)
The steps and any description are KEGG's general ones. This genome's genes are matched to them by orthology.

## Reaction sequence 1 (genes listed for only part of it)
1) L-Glutamate => 4-Aminobutanoate. Reaction R00261. No gene is listed for this step.
2) 4-Aminobutanoate <=> Succinate semialdehyde. 4-Aminobutanoate + 2-Oxoglutarate <=> Succinate semialdehyde + L-Glutamate (R01648, EC 2.6.1.19). Catalysed by 4-aminobutyrate aminotransferase: L593_11065.
3) Succinate semialdehyde => Succinate. Succinate semialdehyde + NAD+ + H2O <=> Succinate + NADH + H+ (R00713, EC 1.2.1.16). Catalysed by succinate-semialdehyde dehydrogenase / glutarate-semialdehyde dehydrogenase: gabD2 (L593_01995), L593_12025. Alternatively: Succinate semialdehyde + NADP+ + H2O <=> Succinate + NADPH + H+ (R00714, EC 1.2.1.16, 1.2.1.79). Catalysed by succinate-semialdehyde dehydrogenase / glutarate-semialdehyde dehydrogenase: gabD2, L593_12025.

## Further reactions
- L-Glutamate <=> Ammonia + 2-Oxoglutarate. L-Glutamate + NAD+ + H2O <=> 2-Oxoglutarate + Ammonia + NADH + H+ (R00243, EC 1.4.1.3). Catalysed by glutamate dehydrogenase (NAD(P)+): L593_01520, L593_13385.
- L-Glutamate <=> Ammonia + 2-Oxoglutarate. L-Glutamate + NADP+ + H2O <=> 2-Oxoglutarate + Ammonia + NADPH + H+ (R00248, EC 1.4.1.3). Catalysed by glutamate dehydrogenase (NAD(P)+): L593_01520, L593_13385.
- L-Glutamate => L-Glutamine. ATP + L-Glutamate + Ammonia <=> ADP + Orthophosphate + L-Glutamine (R00253, EC 6.3.1.2). Catalysed by glutamine synthetase: L593_05760, L593_05765.
- L-Glutamine => Ammonia + L-Glutamate. L-Glutamine + H2O <=> L-Glutamate + Ammonia (R00256, EC 3.5.1.2, 6.3.5.5). Catalysed by carbamoyl-phosphate synthase large subunit: carB (L593_12965); carbamoyl-phosphate synthase small subunit: L593_04595; phosphoribosylformylglycinamidine synthase subunit PurQ / glutaminase: L593_07995.
- L-Glutamine => Carbamoyl phosphate. 2 ATP + L-Glutamine + HCO3- + H2O <=> 2 ADP + Orthophosphate + L-Glutamate + Carbamoyl phosphate (R00575, EC 6.3.5.5). Catalysed by carbamoyl-phosphate synthase large subunit: carB; carbamoyl-phosphate synthase small subunit: L593_04595.
- L-Glutamine => D-Glucosamine 6-phosphate. L-Glutamine + D-Fructose 6-phosphate <=> L-Glutamate + D-Glucosamine 6-phosphate (R00768, EC 2.6.1.16). Catalysed by glutamine---fructose-6-phosphate transaminase (isomerizing): L593_04865, L593_11380.
- L-Glutamine => 5-Phosphoribosylamine. 5-Phosphoribosylamine + Diphosphate + L-Glutamate <=> L-Glutamine + 5-Phospho-alpha-D-ribose 1-diphosphate + H2O (R01072, EC 2.4.2.14). Catalysed by amidophosphoribosyltransferase: L593_13425.
- Pyruvate => L-Alanine. L-Alanine + NAD+ + H2O <=> Pyruvate + Ammonia + NADH + H+ (R00396, EC 1.4.1.1). Catalysed by alanine dehydrogenase: L593_08140.
- L-Alanine => Pyruvate. L-Alanine + Glyoxylate <=> Pyruvate + Glycine (R00369, EC 2.6.1.44). Catalysed by alanine-glyoxylate transaminase / serine-glyoxylate transaminase / serine-pyruvate transaminase: L593_05655.
- L-Aspartate <=> Oxaloacetate. L-Aspartate + 2-Oxoglutarate <=> Oxaloacetate + L-Glutamate (R00355, EC 2.6.1.1). Catalysed by aspartate aminotransferase: L593_13380, L593_14205.
- L-Aspartate => Oxaloacetate. L-Aspartate + H2O + Oxygen <=> Oxaloacetate + Ammonia + Hydrogen peroxide (R00357, EC 1.4.3.16). Catalysed by L-aspartate oxidase: L593_04695.
- L-Asparagine => L-Aspartate. L-Asparagine + H2O <=> L-Aspartate + Ammonia (R00485, EC 3.5.1.1). Catalysed by L-asparaginase / beta-aspartyl-peptidase: L593_02860.
- L-Aspartate <=> L-Asparagine. ATP + L-Aspartate + L-Glutamine + H2O <=> AMP + Diphosphate + L-Asparagine + L-Glutamate (R00578, EC 6.3.5.4). Catalysed by asparagine synthase (glutamine-hydrolysing): L593_05080, L593_11545.
- L-Aspartate => N6-(1,2-Dicarboxyethyl)-AMP. GTP + IMP + L-Aspartate <=> GDP + Orthophosphate + N6-(1,2-Dicarboxyethyl)-AMP (R01135, EC 6.3.4.4). Catalysed by adenylosuccinate synthase: L593_00910.
- N6-(1,2-Dicarboxyethyl)-AMP => Fumarate. N6-(1,2-Dicarboxyethyl)-AMP <=> Fumarate + AMP (R01083, EC 4.3.2.2). Catalysed by adenylosuccinate lyase: L593_02570.
- L-Aspartate => N-Carbamoyl-L-aspartate. Carbamoyl phosphate + L-Aspartate <=> Orthophosphate + N-Carbamoyl-L-aspartate (R01397, EC 2.1.3.2). Catalysed by aspartate carbamoyltransferase catalytic subunit: pyrB (L593_01940); aspartate carbamoyltransferase regulatory subunit: L593_01935.
- L-Aspartate => N-(L-Arginino)succinate. ATP + L-Citrulline + L-Aspartate <=> AMP + Diphosphate + N-(L-Arginino)succinate (R01954, EC 6.3.4.5). Catalysed by argininosuccinate synthase: L593_07870.
- N-(L-Arginino)succinate => Fumarate. N-(L-Arginino)succinate <=> Fumarate + L-Arginine (R01086, EC 4.3.2.1). Catalysed by argininosuccinate lyase: L593_07875.

The pathway described above: Alanine, aspartate and glutamate metabolism - Salinarchaeum sp. Harcht-Bsk1
KEGG pathway sali00250
Class: Metabolism > Amino acid metabolism
